FoF1-type ATP synthase in Berkelbacteria bacterium GW2011 GWE1 39 12

Genome GCA_001029735.1 (Other_Bacteria); 8 of 12 orthologous groups present.

- AtpA, FoF1-type ATP synthase, alpha subunit (COG0056; EC 7.1.2.2): UT28_C0001G0475 (AKM82280.1, 509 aa)
- AtpD, FoF1-type ATP synthase, beta subunit (COG0055; EC 7.1.2.2): UT28_C0001G0472 (AKM82277.1, 455 aa)
- AtpG, FoF1-type ATP synthase, gamma subunit (COG0224; EC 7.1.2.2): UT28_C0001G0473 (AKM82278.1, 326 aa)
- AtpH, FoF1-type ATP synthase, delta subunit (COG0712; EC 7.1.2.2): UT28_C0001G0476 (AKM82281.1, 165 aa)
- AtpC, FoF1-type ATP synthase, epsilon subunit (COG0355; EC 7.1.2.2): UT28_C0001G0471 (AKM82276.1, 147 aa)
- AtpB, FoF1-type ATP synthase, membrane subunit a (COG0356; EC 7.1.2.2): UT28_C0001G0479 (AKM82284.1, 272 aa)
- AtpF, FoF1-type ATP synthase, membrane subunit b or b' (COG0711; EC 7.1.2.2): UT28_C0001G0477 (AKM82282.1, 163 aa)
- AtpE, FoF1-type ATP synthase, membrane subunit c/Archaeal/vacuolar-type H+-ATPase, subunit K (COG0636; EC 7.1.2.2): UT28_C0001G0478 (AKM82283.1, 76 aa)
Not found in this genome: AtpI (COG3312), AtpZ (COG5336), Atp1 (COG5756), AtpR (COG5757)
